A KEGG organism pathway
Organism: Umezawaea sp. Da 62-37 (Prokaryotes > Bacteria > Actinomycetota > Umezawaea)
Projected from a reference pathway through KEGG orthologs, so not all of it need apply to this organism.

Reaction sequence 1
1. Pyruvate + Thiamin diphosphate => 2-(alpha-Hydroxyethyl)thiamine diphosphate. Pyruvate + Thiamin diphosphate <=> 2-(alpha-Hydroxyethyl)thiamine diphosphate + CO2 (R00014, EC 1.2.4.1). Catalysed by pyruvate dehydrogenase E1 component: RM788_33120, aceE (RM788_35475).
2. 2-(alpha-Hydroxyethyl)thiamine diphosphate + Enzyme N6-(lipoyl)lysine <=> [Dihydrolipoyllysine-residue acetyltransferase] S-acetyldihydrolipoyllysine + Thiamin diphosphate (R03270, EC 1.2.4.1). Catalysed by pyruvate dehydrogenase E1 component: RM788_33120, aceE.
3. [Dihydrolipoyllysine-residue acetyltransferase] S-acetyldihydrolipoyllysine => Acetyl-CoA + Enzyme N6-(dihydrolipoyl)lysine. Acetyl-CoA + Enzyme N6-(dihydrolipoyl)lysine <=> CoA + [Dihydrolipoyllysine-residue acetyltransferase] S-acetyldihydrolipoyllysine (R02569, EC 2.3.1.12). Catalysed by pyruvate dehydrogenase E2 component (dihydrolipoyllysine-residue acetyltransferase): sucB (RM788_35820).
* Alternative to steps 1-3: Pyruvate => Acetyl-CoA. Pyruvate + CoA + NAD+ <=> Acetyl-CoA + CO2 + NADH + H+ (R00209, EC 1.2.1.104). Catalysed by pyruvate dehydrogenase E1 component: RM788_33120, aceE; dihydrolipoyl dehydrogenase: lpdA (RM788_18255), lpdA (RM788_35825); pyruvate dehydrogenase E2 component (dihydrolipoyllysine-residue acetyltransferase): sucB.
4. Enzyme N6-(dihydrolipoyl)lysine <=> Enzyme N6-(lipoyl)lysine. Enzyme N6-(dihydrolipoyl)lysine + NAD+ <=> Enzyme N6-(lipoyl)lysine + NADH + H+ (R07618, EC 1.8.1.4). Catalysed by dihydrolipoyl dehydrogenase: lpdA.

Reaction sequence 2
1. Octanoyl-[acp] => [Lipoyl-carrier protein E2]-N6-octanoyl-L-lysine. Octanoyl-[acp] + Lipoyl-carrier protein E2 <=> [Lipoyl-carrier protein E2]-N6-octanoyl-L-lysine + Acyl-carrier protein (R12427, EC 2.3.1.181). Catalysed by lipoyl(octanoyl) transferase: lipB (RM788_35805).
2. [Lipoyl-carrier protein E2]-N6-octanoyl-L-lysine => Enzyme N6-(dihydrolipoyl)lysine. [Lipoyl-carrier protein E2]-N6-octanoyl-L-lysine + [Fe-S] cluster scaffold protein carrying a [4Fe-4S]2+ cluster + 2 S-Adenosyl-L-methionine + 2 Reduced [2Fe-2S] ferredoxin + 8 H+ <=> Enzyme N6-(dihydrolipoyl)lysine + [Fe-S] cluster scaffold protein + 2 Hydrogen sulfide + 4 Fe2+ + 2 L-Methionine + 2 5'-Deoxyadenosine + 2 Oxidized [2Fe-2S] ferredoxin (R12423, EC 2.8.1.8). Catalysed by lipoyl synthase: lipA (RM788_35750).
3. From the substrate of step 1: Octanoyl-[acp] => [Glycine cleavage system H]-N6-octanoyl-L-lysine. Octanoyl-[acp] + Glycine cleavage system H <=> [Glycine cleavage system H]-N6-octanoyl-L-lysine + Acyl-carrier protein (R12428, EC 2.3.1.181). Catalysed by lipoyl(octanoyl) transferase: lipB.
4. [Glycine cleavage system H]-N6-octanoyl-L-lysine => Dihydrolipoylprotein. [Glycine cleavage system H]-N6-octanoyl-L-lysine + [Fe-S] cluster scaffold protein carrying a [4Fe-4S]2+ cluster + 2 S-Adenosyl-L-methionine + 2 Reduced [2Fe-2S] ferredoxin + 8 H+ <=> Dihydrolipoylprotein + [Fe-S] cluster scaffold protein + 2 Hydrogen sulfide + 4 Fe2+ + 2 L-Methionine + 2 5'-Deoxyadenosine + 2 Oxidized [2Fe-2S] ferredoxin (R12424, EC 2.8.1.8). Catalysed by lipoyl synthase: lipA.

Reaction sequence 3
1. Glycine + Lipoylprotein <=> [Protein]-S8-aminomethyldihydrolipoyllysine + CO2 (R03425, EC 1.4.4.2). Catalysed by glycine cleavage system P protein (glycine dehydrogenase): gcvP (RM788_13800); glycine cleavage system P protein (glycine dehydrogenase) subunit 1: gcvPA (RM788_47230); glycine cleavage system P protein (glycine dehydrogenase) subunit 2: gcvPB (RM788_47225).
2. [Protein]-S8-aminomethyldihydrolipoyllysine + Tetrahydrofolate <=> Dihydrolipoylprotein + 5,10-Methylenetetrahydrofolate + Ammonia (R04125, EC 2.1.2.10). Catalysed by glycine cleavage system T protein (aminomethyltransferase): gcvT (RM788_15260).
3. Dihydrolipoylprotein <=> Lipoylprotein. Dihydrolipoylprotein + NAD+ <=> Lipoylprotein + NADH + H+ (R03815, EC 1.8.1.4). Catalysed by dihydrolipoyl dehydrogenase: lpdA.
4. From the substrate of step 2: Glycine + Tetrahydrofolate => Ammonia + 5,10-Methylenetetrahydrofolate. Glycine + Tetrahydrofolate + NAD+ <=> 5,10-Methylenetetrahydrofolate + Ammonia + CO2 + NADH + H+ (R01221, EC 1.4.1.27). Catalysed by glycine cleavage system P protein (glycine dehydrogenase): gcvP; glycine cleavage system P protein (glycine dehydrogenase) subunit 1: gcvPA; glycine cleavage system P protein (glycine dehydrogenase) subunit 2: gcvPB; dihydrolipoyl dehydrogenase: lpdA; glycine cleavage system T protein (aminomethyltransferase): gcvT; glycine cleavage system H protein: gcvH (RM788_13830), gcvH (RM788_20185).

Further reactions
* Links Enzyme N6-(dihydrolipoyl)lysine + 2-Methylpropanoyl-CoA and [Dihydrolipoyllysine-residue (2-methylpropanoyl)transferase] S-(2-methylpropanoyl)dihydrolipoyllysine. 2-Methylpropanoyl-CoA + Enzyme N6-(dihydrolipoyl)lysine <=> CoA + [Dihydrolipoyllysine-residue (2-methylpropanoyl)transferase] S-(2-methylpropanoyl)dihydrolipoyllysine (R02662, EC 2.3.1.168). Catalysed by 2-oxoisovalerate dehydrogenase E2 component (dihydrolipoyl transacylase): RM788_10025, RM788_24490.
* Links Enzyme N6-(dihydrolipoyl)lysine + (S)-2-Methylbutanoyl-CoA and [Dihydrolipoyllysine-residue (2-methylpropanoyl)transferase] S-(2-methylbutanoyl)dihydrolipoyllysine. (S)-2-Methylbutanoyl-CoA + Enzyme N6-(dihydrolipoyl)lysine <=> CoA + [Dihydrolipoyllysine-residue (2-methylpropanoyl)transferase] S-(2-methylbutanoyl)dihydrolipoyllysine (R03174, EC 2.3.1.168). Catalysed by 2-oxoisovalerate dehydrogenase E2 component (dihydrolipoyl transacylase): RM788_10025, RM788_24490.
* Links Enzyme N6-(dihydrolipoyl)lysine + 3-Methylbutanoyl-CoA and [Dihydrolipoyllysine-residue (2-methylpropanoyl)transferase] S-(3-methylbutanoyl)dihydrolipoyllysine. 3-Methylbutanoyl-CoA + Enzyme N6-(dihydrolipoyl)lysine <=> CoA + [Dihydrolipoyllysine-residue (2-methylpropanoyl)transferase] S-(3-methylbutanoyl)dihydrolipoyllysine (R04097, EC 2.3.1.168). Catalysed by 2-oxoisovalerate dehydrogenase E2 component (dihydrolipoyl transacylase): RM788_10025, RM788_24490.
* 2-Oxoglutarate + Thiamin diphosphate => 3-Carboxy-1-hydroxypropyl-ThPP. 2-Oxoglutarate + Thiamin diphosphate <=> 3-Carboxy-1-hydroxypropyl-ThPP + CO2 (R00621, EC 1.2.4.2). Catalysed by multifunctional 2-oxoglutarate metabolism enzyme: RM788_20230.
* 3-Carboxy-1-hydroxypropyl-ThPP + Enzyme N6-(lipoyl)lysine <=> [Dihydrolipoyllysine-residue succinyltransferase] S-succinyldihydrolipoyllysine + Thiamin diphosphate (R03316, EC 1.2.4.2). Catalysed by multifunctional 2-oxoglutarate metabolism enzyme: RM788_20230.
* Links Thiamin diphosphate + 3-Methyl-2-oxobutanoic acid and 2-Methyl-1-hydroxypropyl-ThPP. 3-Methyl-2-oxobutanoic acid + Thiamin diphosphate <=> 2-Methyl-1-hydroxypropyl-ThPP + CO2 (R07599, EC 1.2.4.4). Catalysed by 2-oxoisovalerate dehydrogenase E1 component subunit alpha: pdhA (RM788_10035), pdhA (RM788_24500); 2-oxoisovalerate dehydrogenase E1 component subunit beta: RM788_10030, RM788_24495.
* Links 2-Methyl-1-hydroxypropyl-ThPP + Enzyme N6-(lipoyl)lysine and Thiamin diphosphate + [Dihydrolipoyllysine-residue (2-methylpropanoyl)transferase] S-(2-methylpropanoyl)dihydrolipoyllysine. 2-Methyl-1-hydroxypropyl-ThPP + Enzyme N6-(lipoyl)lysine <=> [Dihydrolipoyllysine-residue (2-methylpropanoyl)transferase] S-(2-methylpropanoyl)dihydrolipoyllysine + Thiamin diphosphate (R07600, EC 1.2.4.4). Catalysed by 2-oxoisovalerate dehydrogenase E1 component subunit alpha: pdhA; 2-oxoisovalerate dehydrogenase E1 component subunit beta: RM788_10030, RM788_24495.
* Links Thiamin diphosphate + 4-Methyl-2-oxopentanoate and 3-Methyl-1-hydroxybutyl-ThPP. 4-Methyl-2-oxopentanoate + Thiamin diphosphate <=> 3-Methyl-1-hydroxybutyl-ThPP + CO2 (R07601, EC 1.2.4.4). Catalysed by 2-oxoisovalerate dehydrogenase E1 component subunit alpha: pdhA; 2-oxoisovalerate dehydrogenase E1 component subunit beta: RM788_10030, RM788_24495.
* Links 3-Methyl-1-hydroxybutyl-ThPP + Enzyme N6-(lipoyl)lysine and Thiamin diphosphate + [Dihydrolipoyllysine-residue (2-methylpropanoyl)transferase] S-(3-methylbutanoyl)dihydrolipoyllysine. 3-Methyl-1-hydroxybutyl-ThPP + Enzyme N6-(lipoyl)lysine <=> [Dihydrolipoyllysine-residue (2-methylpropanoyl)transferase] S-(3-methylbutanoyl)dihydrolipoyllysine + Thiamin diphosphate (R07602, EC 1.2.4.4). Catalysed by 2-oxoisovalerate dehydrogenase E1 component subunit alpha: pdhA; 2-oxoisovalerate dehydrogenase E1 component subunit beta: RM788_10030, RM788_24495.
* Links Thiamin diphosphate + (S)-3-Methyl-2-oxopentanoic acid and 2-Methyl-1-hydroxybutyl-ThPP. (S)-3-Methyl-2-oxopentanoic acid + Thiamin diphosphate <=> 2-Methyl-1-hydroxybutyl-ThPP + CO2 (R07603, EC 1.2.4.4). Catalysed by 2-oxoisovalerate dehydrogenase E1 component subunit alpha: pdhA; 2-oxoisovalerate dehydrogenase E1 component subunit beta: RM788_10030, RM788_24495.
* Links 2-Methyl-1-hydroxybutyl-ThPP + Enzyme N6-(lipoyl)lysine and Thiamin diphosphate + [Dihydrolipoyllysine-residue (2-methylpropanoyl)transferase] S-(2-methylbutanoyl)dihydrolipoyllysine. 2-Methyl-1-hydroxybutyl-ThPP + Enzyme N6-(lipoyl)lysine <=> [Dihydrolipoyllysine-residue (2-methylpropanoyl)transferase] S-(2-methylbutanoyl)dihydrolipoyllysine + Thiamin diphosphate (R07604, EC 1.2.4.4). Catalysed by 2-oxoisovalerate dehydrogenase E1 component subunit alpha: pdhA; 2-oxoisovalerate dehydrogenase E1 component subunit beta: RM788_10030, RM788_24495.
* [Dihydrolipoyllysine-residue succinyltransferase] S-succinyldihydrolipoyllysine => Succinyl-CoA + Enzyme N6-(dihydrolipoyl)lysine. Succinyl-CoA + Enzyme N6-(dihydrolipoyl)lysine <=> CoA + [Dihydrolipoyllysine-residue succinyltransferase] S-succinyldihydrolipoyllysine (R02570, EC 2.3.1.61). Catalysed by multifunctional 2-oxoglutarate metabolism enzyme: RM788_20230.

This pathway is Lipoic acid metabolism - Umezawaea sp. Da 62-37.
KEGG pathway ume00785
Class: Metabolism > Metabolism of cofactors and vitamins

Modules complete in this genome
* Glycine cleavage system (M00621)
* Pyruvate oxidation, pyruvate => acetyl-CoA (M00307)
* Lipoic acid biosynthesis, plants and bacteria, octanoyl-ACP => dihydrolipoyl-E2/H (M00881)
